XMP biosynthesis via de novo pathway in Alternaria burnsii

Class: Purine metabolism. Proteins placed by automatic annotation (unreviewed entries).

Sub-pathway: XMP from IMP
Step 1 of 1: IMP dehydrogenase (EC 1.1.1.205). Genes: GT037_007246 (A0A8H7EDT7)
  IMP + NAD(+) + H2O = XMP + NADH + H(+) [RHEA:11708]
